guanosine nucleotides degradation I

Organism: Coccomyxa subellipsoidea C-169
Source: CsubellipsoideaCyc 1.0 (computationally predicted pathway/genome database)

Reactions in order:
1. GMP + H2O => guanosine + phosphate (EC 3.1.3.5; RXN-7609)
   no enzyme is linked to this step in the database
2. H+ + H2O + guanosine => ammonium + xanthosine (EC 3.5.4.15; GUANOSINE-DEAMINASE-RXN)
   no enzyme is linked to this step in the database
3. xanthosine + H2O => D-ribofuranose + xanthine (EC 3.2.2.1; RXN0-363)
   no enzyme is linked to this step in the database
4. xanthine + NAD+ + H2O => urate + NADH + H+ (EC 1.17.1.4; RXN0-901)
   enzyme: xanthine:NAD+ oxidoreductase, encoded by 49128, 53984; evidence: computational

Genes (6): 49128, 53984, 29586, 16740, 58585, 27243

Identifier: PWY-6607
Pathway class: Guanosine Nucleotide Degradation
Part of: superpathway of guanosine nucleotides degradation (plants)
Linked pathways: urate -> urate degradation to allantoin I
Evidence: curator inference

Summary:
Supporting evidence for this pathway in Coccomyxa subellipsoidea C-169: This pathway is on the list of Ubiquitous Plant Pathways, which includes pathways that are thought to be present in all or most land plants. 

Summary from MetaCyc:

General Background

The distinction between nucleoside degradation and salvage is not always straight forward. A general rule is that degradation pathways start with the nucleotide forms and convert them to simpler forms, eventually leading to complete mineralization, while salvage pathways start with either the nucleoside or the free base form, and convert those to the nucleotide forms.

Nucleotide recycling is achieved by a combination of both types - a nucleotide is partially degraded via a degradation pathway, but the products are shuttled into a salvage pathway rather then towrds complete mineralization.

About This Pathway

In most plants, purine nucleotides are completely degraded to CO2 and ammonia via the ureides (S)-(+)-allantoin and allantoate. This degradation proceeds via the intermediates xanthine and urate.

The initial step of GMP degradation in this pathway is the conversion of GMP to guanosine, which is degraded to xanthine via xanthosine. A different route from guanosine to xanthine is described in pathway guanosine nucleotides degradation II.

Studies in tea leaves and cultured Catharanthus roseus cells showed that guanosine deaminase activity was much higher than that of guanine deaminase, indicating that degradation of GMP via the pathway depicted here is likely to be the major route in this plant. However, the guanosine deaminase enzymatic activity has not been reported from other sources.

Regardless of the exact steps leading to its formation, xanthine is converted to urate by xanthine dehydrogenase [PMID 14726515], and the latter is converted to (S)-(+)-allantoin as described in urate degradation to allantoin I.
